FMN biosynthesis in Massilia oculi

Class: Cofactor biosynthesis. Proteins placed by automatic annotation (unreviewed entries).

Sub-pathway: FMN from riboflavin (ATP route)
Step 1 of 1: riboflavin kinase (EC 2.7.1.26); FAD synthase (EC 2.7.7.2). Genes: DIR46_19025 (A0A2S2DLR8)
  riboflavin + ATP = FMN + ADP + H(+) [RHEA:14357]
  FMN + ATP + H(+) = FAD + diphosphate [RHEA:17237]
